L-leucine biosynthesis in Nocardiopsis mwathae

Class: Amino-acid biosynthesis. Proteins placed by automatic annotation (unreviewed entries).

Sub-pathway: L-leucine from 3-methyl-2-oxobutanoate
Step 1 of 4: 2-isopropylmalate synthase (EC 2.3.3.13). Genes: leuA (HNR23_000944, A0A7X0D592)
  3-methyl-2-oxobutanoate + acetyl-CoA + H2O = (2S)-2-isopropylmalate + CoA + H(+) [RHEA:21524]
Step 2 of 4: 3-isopropylmalate dehydratase (EC 4.2.1.33). Genes: leuC (HNR23_000515, A0A7W9YE18), leuD (HNR23_000516, A0A7W9YFS0)
  (2R,3S)-3-isopropylmalate = (2S)-2-isopropylmalate [RHEA:32287]
Step 4 of 4: branched-chain-amino-acid transaminase (EC 2.6.1.42). Genes: HNR23_000485 (A0A7W9YDZ9)
  L-valine + 2-oxoglutarate = 3-methyl-2-oxobutanoate + L-glutamate [RHEA:24813]
  L-leucine + 2-oxoglutarate = 4-methyl-2-oxopentanoate + L-glutamate [RHEA:18321]
  L-isoleucine + 2-oxoglutarate = (S)-3-methyl-2-oxopentanoate + L-glutamate [RHEA:24801]
